Biotin biosynthesis in Persicimonas caeni YN101

Genome GCF_007993775.1 (Myxococcota); 7 of 8 orthologous groups present.

- UbiE, Ubiquinone/menaquinone biosynthesis C-methylase UbiE/MenG (COG2226): FRD00_RS01135 (WP_141195886.1, 209 aa), FRD00_RS03320 (WP_141196299.1, 632 aa), FRD00_RS03335 (WP_141196302.1, 547 aa), FRD00_RS04095 (WP_141196446.1, 238 aa), FRD00_RS09280 (WP_141197408.1, 267 aa), FRD00_RS10480 (WP_141197631.1, 434 aa), FRD00_RS10495 (WP_141197634.1, 257 aa), FRD00_RS12265 (WP_141197970.1, 257 aa), FRD00_RS18065 (WP_168210741.1, 460 aa), FRD00_RS18775 (WP_141199173.1, 219 aa), FRD00_RS23185 (WP_141199992.1, 226 aa), FRD00_RS25185 (WP_141200365.1, 264 aa), FRD00_RS25280 (WP_141200384.1, 404 aa), FRD00_RS25400 (WP_141200405.1, 695 aa), FRD00_RS25415 (WP_141200408.1, 237 aa), FRD00_RS26020 (WP_141200517.1, 273 aa), FRD00_RS27200 (WP_141200742.1, 238 aa), FRD00_RS27670 (WP_141200829.1, 277 aa), FRD00_RS27725 (WP_141200840.1, 230 aa), FRD00_RS30210 (WP_187027605.1, 160 aa)
- CypX, Cytochrome P450 (COG2124; EC 1.14.14.46): FRD00_RS08285 (WP_141197219.1, 442 aa), FRD00_RS16710 (WP_141198791.1, 462 aa), FRD00_RS23810 (WP_222615301.1, 160 aa)
  a C2-C8-saturated long-chain fatty acyl-[ACP] + 2 reduced [flavodoxin] + 3 O2 = 6-carboxyhexanoyl-[ACP] + a fatty aldehyde + 2 oxidized [flavodoxin] + 3 H2O + 3 H(+)
- BioF, 7-keto-8-aminopelargonate synthetase (COG0156; EC 2.3.1.47): FRD00_RS20990 (WP_141199588.1, 423 aa), FRD00_RS26175 (WP_141200545.1, 382 aa)
  6-carboxyhexanoyl-[ACP] + L-alanine + H(+) = (8S)-8-amino-7-oxononanoate + holo-[ACP] + CO2
- BioA, Adenosylmethionine-8-amino-7-oxononanoate aminotransferase (COG0161; EC 2.6.1.62): FRD00_RS26165 (WP_141200543.1, 459 aa)
  (8S)-8-amino-7-oxononanoate + S-adenosyl-L-methionine = S-adenosyl-4-methylsulfanyl-2-oxobutanoate + (7R,8S)-7,8-diammoniononanoate
- BioD, Dethiobiotin synthetase (COG0132; EC 6.3.3.3): FRD00_RS26170 (WP_141200544.1, 225 aa)
  (7R,8S)-7,8-diammoniononanoate + CO2 + ATP = (4R,5S)-dethiobiotin + ADP + phosphate + 3 H(+)
- BioB, Biotin synthase (COG0502; EC 2.8.1.6): FRD00_RS26160 (WP_222615325.1, 335 aa)
  (4R,5S)-dethiobiotin + (sulfur carrier)-SH + 2 reduced [2Fe-2S]-[ferredoxin] + 2 S-adenosyl-L-methionine = (sulfur carrier)-H + biotin + 2 5'-deoxyadenosine + 2 L-methionine + 2 oxidized [2Fe-2S]-[ferredoxin]
- BirA2, Biotin-protein ligase (COG0340; EC 6.3.4.15): FRD00_RS13760 (WP_141198254.1, 251 aa)
  biotin + L-lysyl-[protein] + ATP = N(6)-biotinyl-L-lysyl-[protein] + AMP + diphosphate + H(+)
Not found in this genome: BioW (COG1424)
